# Tlr2
Organism: Rattus norvegicus (translated from human by orthology)
Modification: phosphorylation
Evidence: text mining, prediction, high-throughput screens or automatic expansion of pathway diagrams; not curated as such by hand; the effect may be indirect

Proteins and sites reported downstream:
Esr1: Ser123 [REACH, Sparser; PMID 24371584]
Lrrk2: Ser909 [REACH; PMID 25703537]
Ptk2: Tyr397 [REACH; PMID 21709741]
Stat1: Ser727 [REACH; PMID 16953975]